One subsystem of EMBL GEMs Longilinea arvoryzae KOME 1, a genome-scale metabolic model of Longilinea arvoryzae KOME 1: 23 reactions and 18 genes.
The model file names no subsystems; reactions are grouped by the subsystem or pathway that their identifiers have in BiGG, VMH, KEGG or MetaCyc, so a group may be only a fragment of its pathway.

1. Calcium (Ca+2) transport out via proton antiport (periplasm)
   Calcium [cytosol] + H+ [periplasm] -> H+ [cytosol] + Calcium [periplasm]
   Genes: WP_075073845.1

2. Chloride transport out via proton antiport (2:1) (periplasm)
   H+ [cytosol] + 2 Chloride [periplasm] -> 2 Chloride [cytosol] + H+ [periplasm]
   Genes: WP_075074138.1

3. Cobalt (Co+2) transport out via proton antiport (periplasm)
   Co2+ [cytosol] + H+ [periplasm] -> H+ [cytosol] + Co2+ [periplasm]
   Genes: WP_075074613.1

4. Magnesium (Mg+2) transport in/out via proton antiport (periplasm)
   2 H+ [cytosol] + Magnesium [periplasm] <-> Magnesium [cytosol] + 2 H+ [periplasm]

5. Magnesium (Mg+2) ABC transporter (ubtake, periplasm), EC 3.6.3.2
   ATP [cytosol] + H2O [cytosol] + Magnesium [periplasm] -> ADP [cytosol] + H+ [cytosol] + Magnesium [cytosol] + Phosphate [cytosol]
   Genes: WP_075072268.1 or WP_083522676.1

6. Manganese (Mn+2) transport out via proton antiport (periplasm)
   Mn2+ [cytosol] + H+ [periplasm] -> H+ [cytosol] + Mn2+ [periplasm]
   Genes: WP_075074613.1

7. Ammonia reversible transport (periplasm)
   Ammonium [periplasm] <-> Ammonium [cytosol]
   Genes: none (spontaneous)

8. Phosphate reversible transport via symport (periplasm)
   H+ [periplasm] + Phosphate [periplasm] <-> H+ [cytosol] + Phosphate [cytosol]
   Genes: WP_075071851.1

9. Salmochelin S4 Fe III transport via ABC system periplasm
   ATP [cytosol] + H2O [cytosol] + Salmochelin-S4-Fe-III [periplasm] -> ADP [cytosol] + H+ [cytosol] + Phosphate [cytosol] + Salmochelin-S4-Fe-III [cytosol]

10. Salmochelin S4 Fe III reduction Fe III unloading
   Flavin adenine dinucleotide reduced + 2 Salmochelin-S4-Fe-III -> Flavin adenine dinucleotide oxidized + 2 Fe2+ + 2 H+ + 2 Salmochelin-S4  (cytosol)

11. Iron (Fe+2) transport out via proton antiport (periplasm)
   Fe2+ [cytosol] + H+ [periplasm] -> H+ [cytosol] + Fe2+ [periplasm]
   Genes: WP_075074613.1

12. Iron (II) transport via ABC system (periplasm)
   ATP [cytosol] + H2O [cytosol] + Fe2+ [periplasm] -> ADP [cytosol] + Fe2+ [cytosol] + H+ [cytosol] + Phosphate [cytosol]
   Genes: WP_075072344.1 or WP_075073218.1

13. Iron (II) transport in via proton symport (periplasm)
   Fe2+ [periplasm] + H+ [periplasm] -> Fe2+ [cytosol] + H+ [cytosol]
   Genes: WP_075073008.1

14. Salmochelin S4 transport secretion periplasm
   H+ [periplasm] + Salmochelin-S4 [periplasm] -> H+ [cytosol] + Salmochelin-S4 [extracellular space]

15. Copper (Cu+2) ABC transporter (periplasm), EC 3.6.3.4
   ATP [cytosol] + Cu2+ [cytosol] + H2O [cytosol] -> ADP [cytosol] + H+ [cytosol] + Phosphate [cytosol] + Cu2+ [periplasm]
   Genes: WP_075075056.1

16. Copper transport in via permease (no H+)
   Cu2+ [periplasm] -> Cu2+ [cytosol]

17. Potassium ABC transporter (periplasm), EC 3.6.3.12
   ATP [cytosol] + H2O [cytosol] + Potassium [periplasm] -> ADP [cytosol] + H+ [cytosol] + Potassium [cytosol] + Phosphate [cytosol]
   Genes: WP_075072998.1 and WP_075072999.1 and WP_075073001.1

18. Potassium transport out via proton antiport (periplasm)
   Potassium [cytosol] + H+ [periplasm] -> H+ [cytosol] + Potassium [periplasm]
   Genes: WP_075075366.1

19. Potassium transport in via proton symport (periplasm)
   H+ [periplasm] + Potassium [periplasm] -> H+ [cytosol] + Potassium [cytosol]
   Genes: WP_075074356.1

20. Nickle (Ni+2) transport out via proton antiport (periplasm)
   Nickel [cytosol] + H+ [periplasm] -> H+ [cytosol] + Nickel [periplasm]
   Genes: WP_075074613.1

21. Nickel transport via ABC system (uptake, periplasm), EC 3.6.3.24
   ATP [cytosol] + H2O [cytosol] + Nickel [periplasm] -> ADP [cytosol] + H+ [cytosol] + Nickel [cytosol] + Phosphate [cytosol]
   Genes: WP_075073601.1 and WP_075075196.1 and WP_075075197.1

22. Zinc (Zn+2) transport out via proton antiport (periplasm)
   Zinc [cytosol] + H+ [periplasm] -> H+ [cytosol] + Zinc [periplasm]
   Genes: WP_075074613.1

23. Zinc transport in via permease (no H+)
   Zinc [periplasm] -> Zinc [cytosol]

Subsystem: Inorganic Ion Transport and Metabolism